Organism: Psychrobacillus vulpis. Proteins placed by automatic annotation (unreviewed entries).

Member: ribonucleoside-diphosphate reductase (EC 1.17.4.1). Genes: FG384_17525 (A0A544TJ65), FG384_17535 (A0A544TJ66)
  a 2'-deoxyribonucleoside 5'-diphosphate + [thioredoxin]-disulfide + H2O = a ribonucleoside 5'-diphosphate + [thioredoxin]-dithiol [RHEA:23252]

Pathway: DNA replication (genetic information processing) in Psychrobacillus vulpis.
